# Alanine, aspartate and glutamate metabolism - Tuwongella immobilis
KEGG pathway tim00250
Organism: Tuwongella immobilis (Prokaryotes > Bacteria > Planctomycetota > Tuwongella)
Genes are placed on KEGG's reference pathway by orthology. The organism may not use every step.
Only part of this genome's gene assignments is listed here.
Class: Metabolism > Amino acid metabolism

[GABA (gamma-Aminobutyrate) shunt (module M00027, partly present)]
1. L-Glutamate => 4-Aminobutanoate. Reaction R00261.
2. 4-Aminobutanoate <=> Succinate semialdehyde. 4-Aminobutanoate + 2-Oxoglutarate <=> Succinate semialdehyde + L-Glutamate (R01648, EC 2.6.1.19). Catalysed by 4-aminobutyrate aminotransferase / (S)-3-amino-2-methylpropionate transaminase / 5-aminovalerate transaminase: GMBLW1_08420.
3. Succinate semialdehyde => Succinate. Succinate semialdehyde + NAD+ + H2O <=> Succinate + NADH + H+ (R00713, EC 1.2.1.16). Catalysed by succinate-semialdehyde dehydrogenase / glutarate-semialdehyde dehydrogenase: GMBLW1_32920. Alternatively: Succinate semialdehyde + NADP+ + H2O <=> Succinate + NADPH + H+ (R00714, EC 1.2.1.16, 1.2.1.79). Catalysed by succinate-semialdehyde dehydrogenase / glutarate-semialdehyde dehydrogenase: GMBLW1_32920.

[Further reactions]
L-Glutamate <=> Ammonia + 2-Oxoglutarate. L-Glutamate + NAD+ + H2O <=> 2-Oxoglutarate + Ammonia + NADH + H+ (R00243, EC 1.4.1.3). Catalysed by glutamate dehydrogenase (NAD(P)+): GMBLW1_47420.
L-Glutamate <=> Ammonia + 2-Oxoglutarate. L-Glutamate + NADP+ + H2O <=> 2-Oxoglutarate + Ammonia + NADPH + H+ (R00248, EC 1.4.1.3). Catalysed by glutamate dehydrogenase (NAD(P)+): GMBLW1_47420.
L-Glutamate => L-Glutamine. ATP + L-Glutamate + Ammonia <=> ADP + Orthophosphate + L-Glutamine (R00253, EC 6.3.1.2). Catalysed by glutamine synthetase: GMBLW1_03090, GMBLW1_03100.
L-Alanine => Pyruvate. L-Alanine + Glyoxylate <=> Pyruvate + Glycine (R00369, EC 2.6.1.44). Catalysed by alanine-glyoxylate transaminase / serine-glyoxylate transaminase / serine-pyruvate transaminase: GMBLW1_44760.
L-Aspartate <=> L-Asparagine. ATP + L-Aspartate + L-Glutamine + H2O <=> AMP + Diphosphate + L-Asparagine + L-Glutamate (R00578, EC 6.3.5.4). Catalysed by asparagine synthase (glutamine-hydrolysing): GMBLW1_04730.
